Bostr.7867s1032 targets
Boechera stricta, PlantRegMap

Method: promoter motif matches that lie in conserved elements or pass the FunTFBS conservation filter

Targets with a functional binding site (FunTFBS) (45):
Bostr.26833s0976, Bostr.10040s0231, Bostr.25993s0225, Bostr.26959s0227, Bostr.7867s0762, Bostr.10273s0424, Bostr.29827s0110, Bostr.12659s0396, Bostr.30275s0486, Bostr.19424s0373, Bostr.20505s0034, Bostr.0556s0234, Bostr.2128s0096, Bostr.25993s0043, Bostr.25463s0270, Bostr.2902s0049, Bostr.22252s0187, Bostr.7867s1347, Bostr.0556s0402, Bostr.0568s0428, Bostr.14419s0047, Bostr.26959s0094, Bostr.20055s0094, Bostr.0568s0083, Bostr.7867s1508,
Bostr.7867s0410, Bostr.7867s0076, Bostr.26675s0438, Bostr.26527s0100, Bostr.19424s0483, Bostr.2570s0205, Bostr.7867s1286, Bostr.28243s0008, Bostr.3640s0114, Bostr.18351s0241, Bostr.2983s0159, Bostr.28625s0105, Bostr.20055s0093, Bostr.20129s0471, Bostr.0568s0166, Bostr.19424s0286, Bostr.6758s0059, Bostr.10199s0030, Bostr.3148s0166, Bostr.3148s0267

Targets with a motif in a conserved element (174):
Bostr.0124s0012, Bostr.0556s0389, Bostr.0568s0219, Bostr.0568s0392, Bostr.0568s0414, Bostr.0568s0429, Bostr.0568s0565, Bostr.0697s0112, Bostr.0697s0126, Bostr.10040s0234, Bostr.10040s0237, Bostr.10040s0290, Bostr.10058s0003, Bostr.10199s0025, Bostr.10199s0029, Bostr.10199s0162, Bostr.10273s0126, Bostr.10273s0344, Bostr.10689s0027, Bostr.11793s0014, Bostr.11793s0026, Bostr.12659s0118, Bostr.12659s0200, Bostr.12659s0213, Bostr.12659s0227,
Bostr.12659s0413, Bostr.13083s0053, Bostr.13129s0222, Bostr.13129s0265, Bostr.13129s0433, Bostr.13158s0122, Bostr.13158s0143, Bostr.13158s0225, Bostr.13158s0226, Bostr.13158s0240, Bostr.13158s0285, Bostr.13175s0052, Bostr.13671s0050, Bostr.13671s0055, Bostr.13671s0151, Bostr.13671s0160, Bostr.13671s0290, Bostr.13671s0422, Bostr.14419s0014, Bostr.14419s0023, Bostr.14419s0066, Bostr.1460s0021, Bostr.1460s0028, Bostr.1460s0029, Bostr.1460s0091,
Bostr.1460s0092, Bostr.1460s0093, Bostr.1460s0111, Bostr.15089s0002, Bostr.15654s0012, Bostr.15697s0381, Bostr.15774s0037, Bostr.15774s0161, Bostr.15774s0208, Bostr.15774s0229, Bostr.16335s0031, Bostr.16335s0032, Bostr.16335s0063, Bostr.1684s0001, Bostr.18351s0059, Bostr.18473s0092, Bostr.19046s0012, Bostr.19424s0300, Bostr.19424s0321, Bostr.19424s0553, Bostr.19424s0680, Bostr.19424s0825, Bostr.19424s0918, Bostr.20129s0072, Bostr.20129s0128,
Bostr.20129s0135, Bostr.20129s0214, Bostr.20129s0318, Bostr.20129s0469, Bostr.20129s0543, Bostr.2021s0105, Bostr.20505s0146, Bostr.20505s0167, Bostr.20903s0047, Bostr.20903s0135, Bostr.2128s0100, Bostr.22157s0129, Bostr.22252s0130, Bostr.23794s0469, Bostr.23794s0471, Bostr.23794s0603, Bostr.23794s0752, Bostr.23794s0876, Bostr.25219s0175, Bostr.25219s0208, Bostr.25219s0397, Bostr.25219s0432, Bostr.25219s0529, Bostr.25463s0181, Bostr.25542s0011,
Bostr.25542s0169, Bostr.25570s0015, Bostr.2570s0023, Bostr.2570s0050, Bostr.25993s0089, Bostr.25993s0131, Bostr.25993s0284, Bostr.25993s0285, Bostr.25993s0548, Bostr.26326s0002, Bostr.26527s0115, Bostr.26675s0016, Bostr.26675s0021, Bostr.26675s0059, Bostr.26675s0111, Bostr.26833s0137, Bostr.26833s0236, Bostr.26833s0297, Bostr.26833s0298, Bostr.26833s0464, Bostr.26833s0747, Bostr.26959s0013, Bostr.26959s0048, Bostr.26959s0132, Bostr.26959s0225,
Bostr.26959s0383, Bostr.27895s0070, Bostr.27895s0141, Bostr.27991s0045, Bostr.27991s0162, Bostr.28625s0147, Bostr.2902s0021, Bostr.2902s0135, Bostr.2902s0357, Bostr.29505s0027, Bostr.29827s0217, Bostr.29827s0239, Bostr.29827s0254, Bostr.30275s0473, Bostr.3053s0017, Bostr.3148s0037, Bostr.3148s0128, Bostr.3288s0054, Bostr.3288s0123, Bostr.3288s0161, Bostr.3640s0079, Bostr.3751s0047, Bostr.3877s0005, Bostr.4824s0006, Bostr.4824s0061,
Bostr.4824s0064, Bostr.5325s0105, Bostr.5342s0021, Bostr.5763s0074, Bostr.6251s0159, Bostr.6864s0109, Bostr.7128s0100, Bostr.7128s0334, Bostr.7128s0510, Bostr.7200s0073, Bostr.7305s0054, Bostr.7867s0079, Bostr.7867s0452, Bostr.7867s1079, Bostr.7867s1513, Bostr.7921s0001, Bostr.8169s0017, Bostr.8819s0088, Bostr.8819s0090, Bostr.8819s0092, Bostr.9345s0021, Bostr.9345s0044, Bostr.9345s0045, Bostr.9638s0004
